(S)-allantoin degradation in Marinactinospora thermotolerans DSM 45154

Class: Nitrogen metabolism. Proteins placed by automatic annotation (unreviewed entries).

Sub-pathway: (S)-ureidoglycolate from allantoate (aminidohydrolase route)
Step 1 of 1: allantoicase (EC 3.5.3.4). Genes: alc (SAMN02745673_00768, A0A1T4LPH5)
  allantoate + H2O = (S)-ureidoglycolate + urea [RHEA:11016]
